DUMP biosynthesis in Chlamydomonas eustigma

Class: Pyrimidine metabolism. Proteins placed by automatic annotation (unreviewed entries).

Sub-pathway: dUMP from dCTP (dUTP route)
Step 2 of 2: dUTP diphosphatase (EC 3.6.1.23). Genes: CEUSTIGMA_g1684.t1 (A0A250WTV1)
  dUTP + H2O = dUMP + diphosphate + H(+) [RHEA:10248]

Not placed at a step:
Other members. Genes: CEUSTIGMA_g13744.t1 (A0A250XTT0)
